Pathway: Starch and sucrose metabolism - Shigella dysenteriae 1617 (serotype 1)
KEGG pathway sdz00500
Organism: Shigella dysenteriae 1617 (serotype 1) (Prokaryotes > Bacteria > Enterobacteria > Shigella)
The steps and any description are KEGG's general ones. This genome's genes are matched to them by orthology.
Class: Metabolism > Carbohydrate metabolism

[Glycogen biosynthesis, glucose-1P => glycogen/starch (module M00854, complete in this genome)]
(1) D-Glucose 1-phosphate => UDP-glucose. UTP + D-Glucose 1-phosphate <=> Diphosphate + UDP-glucose (R00289, EC 2.7.7.9). Catalysed by UTP--glucose-1-phosphate uridylyltransferase: Asd1617_02987, Asd1617_01690.
(2) UDP-glucose => Amylose. Reaction R00292. No gene is listed for this step.
(3) From the substrate of step 1: D-Glucose 1-phosphate => ADP-glucose. ATP + D-Glucose 1-phosphate <=> Diphosphate + ADP-glucose (R00948, EC 2.7.7.27). Catalysed by glucose-1-phosphate adenylyltransferase: Asd1617_04725.
(4) ADP-glucose => Amylose. ADP-glucose + Amylose <=> ADP + Amylose (R02421, EC 2.4.1.21). Catalysed by starch synthase: Asd1617_04724.
(5) Amylose <=> Starch (R02110, EC 2.4.1.18). Catalysed by 1,4-alpha-glucan branching enzyme: Asd1617_04727.

[Glycogen degradation, glycogen => glucose-6P (module M00855, complete in this genome)]
(1) Starch => D-Glucose 1-phosphate. Starch + Orthophosphate <=> Amylose + D-Glucose 1-phosphate (R02111, EC 2.4.1.1). Catalysed by glycogen phosphorylase: Asd1617_04723, Asd1617_04836; 4-alpha-glucanotransferase: Asd1617_04837; glycogen debranching enzyme: Asd1617_04726.
(2) D-Glucose 1-phosphate <=> D-Glucose 6-phosphate (R08639, EC 5.4.2.2). Catalysed by phosphoglucomutase: Asd1617_00790.

[Further reactions]
  D-Glucose => D-Glucose 6-phosphate. ATP + D-Glucose <=> ADP + D-Glucose 6-phosphate (R00299, EC 2.7.1.2). Catalysed by glucokinase: Asd1617_03488.
  alpha,alpha-Trehalose => D-Glucose. alpha,alpha-Trehalose + H2O <=> 2 D-Glucose (R00010, EC 3.2.1.28). Catalysed by alpha,alpha-trehalase: Asd1617_01632, Asd1617_01633.
  D-Glucose 6-phosphate <=> D-Fructose 6-phosphate (R00771, EC 5.3.1.9). Catalysed by glucose-6-phosphate isomerase: Asd1617_05539.
  UDP-glucose + D-Glucose 6-phosphate => alpha,alpha'-Trehalose 6-phosphate. UDP-glucose + alpha-D-Glucose 6-phosphate <=> UDP + alpha,alpha'-Trehalose 6-phosphate (R02737, EC 2.4.1.15). Catalysed by trehalose 6-phosphate synthase: Asd1617_01550.
  alpha,alpha'-Trehalose 6-phosphate => D-Glucose + D-Glucose 6-phosphate. H2O + alpha,alpha'-Trehalose 6-phosphate <=> D-Glucose + D-Glucose 6-phosphate (R00837, EC 3.2.1.122, 3.2.1.93). Catalysed by trehalose-6-phosphate hydrolase: Asd1617_05590; maltose-6'-phosphate glucosidase: Asd1617_05448.
  alpha,alpha-Trehalose => alpha,alpha'-Trehalose 6-phosphate. alpha,alpha-Trehalose + Protein N(pi)-phospho-L-histidine <=> alpha,alpha'-Trehalose 6-phosphate + Protein histidine (R02780, EC 2.7.1.201). Catalysed by sugar PTS system EIIA component: Asd1617_03518; trehalose PTS system EIIBC or EIIBCA component: Asd1617_05591.
  Cellobiose => D-Glucose. Cellobiose + H2O <=> 2 D-Glucose (R00306, EC 3.2.1.21). Catalysed by beta-glucosidase: Asd1617_02920.
  6-Phospho-beta-D-glucosyl-(1,4)-D-glucose => D-Glucose 6-phosphate + D-Glucose. 6-Phospho-beta-D-glucosyl-(1,4)-D-glucose + H2O <=> D-Glucose + D-Glucose 6-phosphate (R00839, EC 3.2.1.86). Catalysed by 6-phospho-beta-glucosidase: Asd1617_03910, Asd1617_04247.
  Cellodextrin => Cellobiose + D-Glucose. Cellodextrin + (n-2) H2O <=> (n-2) D-Glucose + Cellobiose (R02887, EC 3.2.1.21). Catalysed by beta-glucosidase: Asd1617_02920.
  Starch <=> Dextrin + Maltose (R02112, EC 3.2.1.1). Catalysed by alpha-amylase: Asd1617_01403, Asd1617_04899.
  Maltose => D-Glucose. Maltose + H2O <=> 2 D-Glucose (R00028, EC 3.2.1.20). Catalysed by alpha-glucosidase: Asd1617_00415.
  Maltose => Maltose 6'-phosphate. Protein N(pi)-phospho-L-histidine + Maltose <=> Protein histidine + Maltose 6'-phosphate (R04111, EC 2.7.1.208). Catalysed by alpha-glucoside PTS system EIICB component: Asd1617_05450, Asd1617_05449; sugar PTS system EIIA component: Asd1617_03518; maltose/glucose PTS system EIICB component: Asd1617_02476.
  Maltose 6'-phosphate => D-Glucose + D-Glucose 6-phosphate. H2O + Maltose 6'-phosphate <=> D-Glucose + D-Glucose 6-phosphate (R00838, EC 3.2.1.122). Catalysed by maltose-6'-phosphate glucosidase: Asd1617_05448.
  Maltose => D-Glucose + Amylose. Amylose + n D-Glucose <=> n Maltose (R05196, EC 2.4.1.25). Catalysed by 4-alpha-glucanotransferase: Asd1617_04837.
  Maltodextrin => Maltose. Maltodextrin + H2O <=> Maltose (R11262, EC 3.2.1.1). Catalysed by alpha-amylase: Asd1617_01403, Asd1617_04899.
  Sucrose => D-Glucose + D-Fructose. Sucrose + H2O <=> D-Fructose + D-Glucose (R00801, EC 3.2.1.20, 3.2.1.26). Catalysed by alpha-glucosidase: Asd1617_00415; beta-fructofuranosidase: Asd1617_03442.
  D-Fructose => D-Fructose 6-phosphate. ATP + D-Fructose <=> ADP + D-Fructose 6-phosphate (R00760, EC 2.7.1.4). Catalysed by fructokinase: Asd1617_00434.
  Sucrose 6-phosphate => D-Fructose + D-Glucose 6-phosphate. Sucrose 6-phosphate + H2O <=> D-Fructose + D-Glucose 6-phosphate (R03921, EC 3.2.1.26). Catalysed by beta-fructofuranosidase: Asd1617_03442.
  UDP-glucose => Cellulose. UDP-glucose + Cellulose <=> UDP + Cellulose (R02889, EC 2.4.1.12). Catalysed by cellulose synthase (UDP-forming): Asd1617_05991.
  beta-D-Glucoside => D-Glucose. beta-D-Glucoside + H2O <=> D-Glucose + ROH (R03527, EC 3.2.1.21). Catalysed by beta-glucosidase: Asd1617_02920.

[Modules complete in this genome]
  Glycogen degradation, glycogen => glucose-6P (M00855)
  Glycogen biosynthesis, glucose-1P => glycogen/starch (M00854)
